Organism: Zea mays
Source: MapMan bin assignment (PLAZA 5.0)

MSH2-x heterodimer components (4):
LOC100279876, LOC103642206, LOC542006, LOC542626

MLH1-PMS1 heterodimer (2):
- LOC103636271
- LOC103653697

MapMan bin: DNA damage response > mismatch repair (MMR)
Identifier: 14.7
Parent bin: DNA damage response
Child terms with annotated genes: DNA damage response > mismatch repair (MMR) > MSH2-x mismatch repair heterodimer components (4); DNA damage response > mismatch repair (MMR) > MLH1-PMS1 heterodimer (2)
